MapMan bin: Nucleotide metabolism > pyrimidines > de novo biosynthesis > UMP synthase *(UMPS)
Species: Solanum tuberosum
Database: MapMan bin assignment (Mercator4 v7, UniTato)
Identifier: 6.2.1.5
Parent bin: Nucleotide metabolism > pyrimidines > de novo biosynthesis

Genes assigned to this bin (1):
- Soltu.DM.11G022240
